Gut microbiome atlas model msp_0912: Valine, leucine and isoleucine degradation
Organism: unclassified Clostridiales 5 (metagenomic species pangenome msp_0912)
3 reactions.
The model file names no subsystems; reactions are grouped by the subsystem or pathway that their identifiers have in BiGG, VMH, KEGG or MetaCyc, so a group may be only a fragment of its pathway.

1. L-Leucine:2-oxoglutarate aminotransferase (rxn00806), EC 2.6.1.42, 2.6.1.6, 2.6.1.67
   2-Oxoglutarate + L-Leucine <-> L-Glutamate + 4MOP  (cytosol)

2. L-Valine:2-oxoglutarate aminotransferase (rxn00903), EC 2.6.1.42, 2.6.1.6
   2-Oxoglutarate + L-Valine <-> L-Glutamate + 3-Methyl-2-oxobutanoate  (cytosol)

3. L-Isoleucine:2-oxoglutarate aminotransferase (rxn01575), EC 2.6.1.42
   2-Oxoglutarate + L-Isoleucine <-> L-Glutamate + 3MOP  (cytosol)